Pyruvate metabolism in unclassified RF39 Mollicutes (metagenomic species pangenome msp_1328)
Subsystem of Gut microbiome atlas model msp_1328, a genome-scale metabolic model of unclassified RF39 Mollicutes (metagenomic species pangenome msp_1328). It holds 8 reactions.
The model file names no subsystems; reactions are grouped by the subsystem or pathway that their identifiers have in BiGG, VMH, KEGG or MetaCyc, so a group may be only a fragment of its pathway.

1. ATP:pyruvate,orthophosphate phosphotransferase, EC 2.7.9.1
   PPi + AMP + Phosphoenolpyruvate => ATP + Phosphate + Pyruvate + H+  (cytosol)

2. Acetyl-CoA:formate C-acetyltransferase, EC 2.3.1.54
   CoA + Pyruvate => Acetyl-CoA + Formate  (cytosol)

3. (S)-Malate:NADP+ oxidoreductase(oxaloacetate-decarboxylating), EC 1.1.1.38, 1.1.1.39, 1.1.1.40, 4.1.1.3
   NAD + L-Malate <=> NADH + CO2 + Pyruvate  (cytosol)

4. (S)-Malate:NADP+ oxidoreductase(oxaloacetate-decarboxylating), EC 1.1.1.38, 1.1.1.39, 1.1.1.40, 4.1.1.3
   NADP + L-Malate <=> NADPH + CO2 + Pyruvate  (cytosol)

5. (R)-Lactate:NAD+ oxidoreductase, EC 1.1.1.28
   NADH + Pyruvate + H+ => NAD + D-Lactate  (cytosol)

6. Oxaloacetate carboxy-lyase, EC 4.1.1.3
   Oxaloacetate + H+ => CO2 + Pyruvate  (cytosol)

7. S-(2-Hydroxyacyl)glutathione hydrolase, EC 3.1.2.6
   H2O + (R)-S-Lactoylglutathione => GSH + H+ + D-Lactate  (cytosol)

8. NTP:pyruvate O2-phosphotransferase, EC 2.7.1.40
   Phosphoenolpyruvate + NDP => Pyruvate + NTP  (cytosol)